A KEGG organism pathway
Organism: Branchiostoma floridae (Florida lancelet) (Eukaryotes > Animals > other Chordates > Cephalochordates)
Genes are placed on KEGG's reference pathway by orthology. The organism may not use every step.

## Reaction sequence 1
(1) Uracil <=> 5,6-Dihydrouracil. 5,6-Dihydrouracil + NADP+ <=> Uracil + NADPH + H+ (R00978, EC 1.3.1.2). Catalysed by dihydropyrimidine dehydrogenase (NADP+): 118431860.
(2) 5,6-Dihydrouracil <=> 3-Ureidopropionate. 5,6-Dihydrouracil + H2O <=> 3-Ureidopropionate (R02269, EC 3.5.2.2). Catalysed by dihydropyrimidinase: 118405125, 118415008, 118421926.
(3) 3-Ureidopropionate <=> beta-Alanine. 3-Ureidopropionate + H2O <=> beta-Alanine + CO2 + Ammonia (R00905, EC 3.5.1.6). Catalysed by beta-ureidopropionase: 118425999.
(4) New starting compound: Thymine => (R)-5,6-Dihydrothymine. (R)-5,6-Dihydrothymine + NADP+ <=> Thymine + NADPH + H+ (R01415, EC 1.3.1.2). Catalysed by dihydropyrimidine dehydrogenase (NADP+): 118431860.
(5) (R)-5,6-Dihydrothymine => (R)-3-Ureidoisobutyrate. (R)-5,6-Dihydrothymine + H2O <=> (R)-3-Ureidoisobutyrate (R03055, EC 3.5.2.2). Catalysed by dihydropyrimidinase: 118405125, 118415008, 118421926.
(6) (R)-3-Ureidoisobutyrate => (R)-3-Amino-2-methylpropanoate. (R)-3-Ureidoisobutyrate + H2O <=> (R)-3-Amino-2-methylpropanoate + CO2 + Ammonia (R04666, EC 3.5.1.6). Catalysed by beta-ureidopropionase: 118425999.

## Reaction sequence 2 (genes listed for only part of it)
(1) Propanoyl-CoA <=> Propenoyl-CoA. Electron-transferring flavoprotein + Propanoyl-CoA <=> Reduced electron-transferring flavoprotein + Propenoyl-CoA (R04432, EC 1.3.8.1). Catalysed by butyryl-CoA dehydrogenase: 118426086. Alternatively: Propanoyl-CoA + Oxygen <=> Propenoyl-CoA + Hydrogen peroxide (R12356, EC 1.3.3.6). Catalysed by acyl-CoA oxidase: 118404016, 118404017, 118404019, 118405022, 118408839, 118408935, 118422253, 118422279, 118425694.
(2) Propenoyl-CoA <=> 3-Hydroxypropionyl-CoA. 3-Hydroxypropionyl-CoA <=> Propenoyl-CoA + H2O (R03045, EC 4.2.1.17). Catalysed by enoyl-CoA hydratase: 118416087; enoyl-CoA hydratase / 3-hydroxyacyl-CoA dehydrogenase / 3,2-trans-enoyl-CoA isomerase: 118407380, 118430607; enoyl-CoA hydratase / long-chain 3-hydroxyacyl-CoA dehydrogenase: 118404846.
(3) 3-Hydroxypropionyl-CoA <=> 3-Hydroxypropanoate. 3-Hydroxypropanoate + CoA <=> 3-Hydroxypropionyl-CoA + H2O (R03158, EC 3.1.2.4). Catalysed by 3-hydroxyisobutyryl-CoA hydrolase: 118403329.
(4) 3-Hydroxypropanoate <=> 3-Oxopropanoate. Reaction R01608. No gene is listed for this step.
(5) 3-Oxopropanoate => Acetyl-CoA. 3-Oxopropanoate + CoA + NAD+ <=> Acetyl-CoA + CO2 + NADH + H+ (R00705, EC 1.2.1.18, 1.2.1.27). Catalysed by malonate-semialdehyde dehydrogenase (acetylating) / methylmalonate-semialdehyde dehydrogenase: 118429970. Alternatively: 3-Oxopropanoate + CoA + NADP+ <=> Acetyl-CoA + CO2 + NADPH + H+ (R00706, EC 1.2.1.18). Catalysed by malonate-semialdehyde dehydrogenase (acetylating) / methylmalonate-semialdehyde dehydrogenase: 118429970.

## Further reactions
* beta-Alanine <=> 3-Oxopropanoate. beta-Alanine + 2-Oxoglutarate <=> 3-Oxopropanoate + L-Glutamate (R00908, EC 2.6.1.19). Catalysed by 4-aminobutyrate aminotransferase / (S)-3-amino-2-methylpropionate transaminase: 118428881, 118429054, 118429106.
* Carnosine => beta-Alanine + L-Histidine. Carnosine + H2O <=> beta-Alanine + L-Histidine (R01166, EC 3.4.13.18). Catalysed by cytosolic nonspecific dipeptidase: 118413259, 118413263.
* L-Aspartate => beta-Alanine. L-Aspartate <=> beta-Alanine + CO2 (R00489, EC 4.1.1.11, 4.1.1.15). Catalysed by glutamate decarboxylase: 118403707; sulfinoalanine decarboxylase / aspartate 1-decarboxylase: 118428087, 118432702.
* Malonyl-CoA => Acetyl-CoA. Malonyl-CoA <=> Acetyl-CoA + CO2 (R00233, EC 4.1.1.9). Catalysed by malonyl-CoA decarboxylase: 118423206.
* Spermine => Spermidine + 3-Aminopropanal. Spermine + Oxygen + H2O <=> Spermidine + 3-Aminopropanal + Hydrogen peroxide (R09076, EC 1.5.3.16). Catalysed by spermine oxidase: 118414306, 118414308, 118428876; polyamine oxidase: 118415418, 118416846, 118419065, 118423156, 118423590.
* 3-Aminopropanal => beta-Alanine. 3-Aminopropanal + NAD+ + H2O <=> beta-Alanine + NADH + H+ (R00904, EC 1.2.1.3). Catalysed by aldehyde dehydrogenase (NAD+): 118406638, 118425787, 118426095; aldehyde dehydrogenase family 9 member A1: 118422089; aldehyde dehydrogenase family 7 member A1: 118409632.
* Spermidine => 1,3-Diaminopropane + 4-Aminobutyraldehyde. Spermidine + Oxygen + H2O <=> 1,3-Diaminopropane + 4-Aminobutyraldehyde + Hydrogen peroxide (R01914, EC 1.5.3.14). Catalysed by polyamine oxidase: 118415418, 118416846, 118419065, 118423156, 118423590.
* 4-Aminobutyraldehyde => 4-Aminobutanoate. 4-Aminobutyraldehyde + NAD+ + H2O <=> 4-Aminobutanoate + NADH + H+ (R02549, EC 1.2.1.3). Catalysed by aldehyde dehydrogenase (NAD+): 118406638, 118425787, 118426095; aldehyde dehydrogenase family 9 member A1: 118422089; aldehyde dehydrogenase family 7 member A1: 118409632.

## Compounds on the reference map, across all species
Acetyl-CoA; L-Aspartate; Malonyl-CoA; beta-Alanine; Propanoyl-CoA; Uracil; L-Histidine; 3-Oxopropanoate; Spermidine; 4-Aminobutanoate; Malonate; Carnosine; 5,6-Dihydrouracil; 4-Aminobutyraldehyde; Spermine; Propynoate; Pantothenate; Propenoyl-CoA; 1,3-Diaminopropane; 3-Hydroxypropanoate; N-Acetyl-beta-alanine; beta-Alanyl-N(pi)-methyl-L-histidine; beta-Alanyl-CoA; 3-Ureidopropionate; D-4'-Phosphopantothenate; Quinolinate; beta-Alanyl-L-arginine; beta-Alanyl-L-lysine; 3-Aminopropanal; 3-Hydroxypropionyl-CoA; beta-Nitropropanoate; 3-Aminopropiononitrile

Name of this pathway: beta-Alanine metabolism - Branchiostoma floridae (Florida lancelet)
KEGG pathway bfo00410
Class: Metabolism > Metabolism of other amino acids

## Modules complete in this genome
* Pyrimidine degradation, uracil => beta-alanine, thymine => 3-aminoisobutanoate (M00046)

## Related pathways
* Fatty acid biosynthesis; Pyrimidine metabolism; Alanine, aspartate and glutamate metabolism; Arginine and proline metabolism; Propanoate metabolism; Pantothenate and CoA biosynthesis
